Purine and Pyrimidine Biosynthesis in Methylomicrobium agile ATCC 35068
Subsystem of EMBL GEMs Methylomicrobium agile ATCC 35068, a genome-scale metabolic model of Methylomicrobium agile ATCC 35068. It holds 22 reactions and 22 genes.
The model file names no subsystems; reactions are grouped by the subsystem or pathway that their identifiers have in BiGG, VMH, KEGG or MetaCyc, so a group may be only a fragment of its pathway.

reaction | equation | compartment | EC | gene rule | PMID
ADSS: Adenylosuccinate synthase | L-Aspartate + GTP + IMP => N6-(1,2-Dicarboxyethyl)-AMP + GDP + 2 H+ + Phosphate | cytosol | 6.3.4.4 | WP_005373290.1 | -
ADSL1r: Adenylsuccinate lyase | N6-(1,2-Dicarboxyethyl)-AMP <=> AMP + Fumarate | cytosol | 4.3.2.2 | WP_005369726.1 | -
ADSL2r: Adenylosuccinate lyase | (S)-2-[5-Amino-1-(5-phospho-D-ribosyl)imidazole-4-carboxamido]succinate <=> 5-Amino-1-(5-Phospho-D-ribosyl)imidazole-4-carboxamide + Fumarate | cytosol | 4.3.2.2 | WP_005369726.1 | -
AICART: Phosphoribosylaminoimidazolecarboxamide formyltransferase | 10-Formyltetrahydrofolate + 5-Amino-1-(5-Phospho-D-ribosyl)imidazole-4-carboxamide <=> 5-Formamido-1-(5-phospho-D-ribosyl)imidazole-4-carboxamide + 5,6,7,8-Tetrahydrofolate | cytosol | 2.1.2.3 | WP_005368443.1 | -
IMPC: IMP cyclohydrolase | H2O + IMP <=> 5-Formamido-1-(5-phospho-D-ribosyl)imidazole-4-carboxamide | cytosol | 3.5.4.10 | WP_005368443.1 | -
ASPCT: Aspartate carbamoyltransferase | L-Aspartate + Carbamoyl phosphate => N-Carbamoyl-L-aspartate + H+ + Phosphate | cytosol | 2.1.3.2 | WP_005370559.1 | -
DHORTS: Dihydroorotase | (S)-Dihydroorotate + H2O <=> N-Carbamoyl-L-aspartate + H+ | cytosol | 3.5.2.3 | WP_005370561.1 or WP_031430153.1 | -
CTPS2: CTP synthase (glutamine) | ATP + L-Glutamine + H2O + UTP => ADP + CTP + L-Glutamate + 2 H+ + Phosphate | cytosol | 6.3.4.2 | WP_005370900.1 | -
DHORD2: Dihydoorotic acid dehydrogenase (quinone8) | (S)-Dihydroorotate + Ubiquinone-8 => Orotate + Ubiquinol-8 | cytosol | - | WP_031431372.1 | -
ORPT: Orotate phosphoribosyltransferase | Orotidine 5'-phosphate + Diphosphate <=> Orotate + 5-Phospho-alpha-D-ribose 1-diphosphate | cytosol | 2.4.2.10 | WP_031430280.1 | -
GLUPRT: Glutamine phosphoribosyldiphosphate amidotransferase | L-Glutamine + H2O + 5-Phospho-alpha-D-ribose 1-diphosphate => L-Glutamate + Diphosphate + 5-Phospho-beta-D-ribosylamine | cytosol | 2.4.2.14 | WP_005370399.1 | -
PRAGSr: Phosphoribosylglycinamide synthase | ATP + Glycine + 5-Phospho-beta-D-ribosylamine <=> ADP + N1-(5-Phospho-D-ribosyl)glycinamide + H+ + Phosphate | cytosol | 6.3.4.13 | WP_005368440.1 | -
GART: GAR transformylase-T | ATP + Formate + N1-(5-Phospho-D-ribosyl)glycinamide => ADP + N2-Formyl-N1-(5-phospho-D-ribosyl)glycinamide + H+ + Phosphate | cytosol | 2.1.2.- | WP_005369805.1 | -
PRFGS: Phosphoribosylformylglycinamidine synthase | ATP + N2-Formyl-N1-(5-phospho-D-ribosyl)glycinamide + L-Glutamine + H2O => ADP + 2-(Formamido)-N1-(5-phospho-D-ribosyl)acetamidine + L-Glutamate + H+ + Phosphate | cytosol | 6.3.5.3 | WP_031431662.1 | -
PRAIS: Phosphoribosylaminoimidazole synthase | ATP + 2-(Formamido)-N1-(5-phospho-D-ribosyl)acetamidine => ADP + 5-amino-1-(5-phospho-D-ribosyl)imidazole + 2 H+ + Phosphate | cytosol | 6.3.3.1 | WP_031430605.1 | -
DHORD5: Dihydroorotic acid (menaquinone-8) | (S)-Dihydroorotate + Menaquinone 8 => Menaquinol 8 + Orotate | cytosol | - | WP_031431372.1 | -
DHORDi: Dihydoorotic acid dehydrogenase  irreversible | (S)-Dihydroorotate + O2 => Hydrogen peroxide + Orotate | cytosol | 1.3.99.11 | WP_031431372.1 | -
IMPD: IMP dehydrogenase | H2O + IMP + NAD+ => H+ + NADH + Xanthosine 5'-phosphate | cytosol | 1.1.1.205 | WP_005368708.1 or WP_005373511.1 or WP_031430814.1 | -
GMPS: GMP synthase | ATP + Ammonium + Xanthosine 5'-phosphate => AMP + GMP + 2 H+ + Diphosphate | cytosol | 6.3.5.2 | WP_005372195.1 or WP_036303985.1 | -
GMPS2: GMP synthase | ATP + L-Glutamine + H2O + Xanthosine 5'-phosphate => AMP + L-Glutamate + GMP + 2 H+ + Diphosphate | cytosol | 6.3.5.2 | WP_005372195.1 or WP_031430815.1 or WP_036303985.1 | -
OMPDC: Orotidine-5'-phosphate decarboxylase | H+ + Orotidine 5'-phosphate => CO2 + UMP | cytosol | 4.1.1.23 | WP_005371104.1 | -
PRASCSi: Phosphoribosylaminoimidazolesuccinocarboxamide synthase | 5-amino-1-(5-phospho-D-ribosyl)imidazole-4-carboxylate + L-Aspartate + ATP => (S)-2-[5-Amino-1-(5-phospho-D-ribosyl)imidazole-4-carboxamido]succinate + ADP + H+ + Phosphate | cytosol | 6.3.2.6 | WP_005370178.1 | -